Hexose metabolism in Dendroctonus ponderosae

Class: Carbohydrate metabolism. Proteins placed by automatic annotation (unreviewed entries).

Member: aldose 1-epimerase (EC 5.1.3.3). Genes: J3JUV0
  alpha-D-glucose = beta-D-glucose [RHEA:10264]
  alpha-D-galactose = beta-D-galactose [RHEA:28675]
Member: hexokinase (EC 2.7.1.1); glucokinase (EC 2.7.1.2). Genes: J3JWG4
  D-glucose + ATP = D-glucose 6-phosphate + ADP + H(+) [RHEA:17825]
  a D-hexose + ATP = a D-hexose 6-phosphate + ADP + H(+) [RHEA:22740]
  D-fructose + ATP = D-fructose 6-phosphate + ADP + H(+) [RHEA:16125]
  D-mannose + ATP = D-mannose 6-phosphate + ADP + H(+) [RHEA:11028]
